Aromatic Compounds Degradation, B Ketoadipate pathway in Micrococcus terreus CGMCC 1 7054
Subsystem of EMBL GEMs Micrococcus terreus CGMCC 1 7054, a genome-scale metabolic model of Micrococcus terreus CGMCC 1 7054. It holds 8 reactions and 8 genes.
The model file names no subsystems; reactions are grouped by the subsystem or pathway that their identifiers have in BiGG, VMH, KEGG or MetaCyc, so a group may be only a fragment of its pathway.

1. 4 hydroxybenzoate NADPHoxygen oxidoreductase  3 hydroxylating, EC 1.14.13.33
   4-Hydroxybenzoate + H+ + NADPH + O2 => H2O + NADP+ + 3,4-Dihydroxybenzoate  (cytosol)
   Genes: WP_091695501.1

2. Protocatechuate 3 4 dioxygenase, EC 1.13.11.3
   O2 + 3,4-Dihydroxybenzoate => 2 H+ + Cis,cis-Butadiene-1,2,4-tricarboxylate  (cytosol)
   Genes: WP_091695502.1 and WP_091696019.1

3. MUCCY kt, EC 5.5.1.2
   H+ + Cis,cis-Butadiene-1,2,4-tricarboxylate => 4-Carboxymuconolactone  (cytosol)
   Genes: WP_091695504.1

4. 4CMLCL kt, EC 4.1.1.44
   H+ + 4-Carboxymuconolactone => CO2 + 5-Oxo-4,5-dihydrofuran-2-acetate  (cytosol)
   Genes: WP_091695510.1

5. 3-oxoadipate enol-lactone hydrolase, EC 3.1.1.24
   H2O + 5-Oxo-4,5-dihydrofuran-2-acetate => H+ + 3-Oxoadipate  (cytosol)
   Genes: WP_091695507.1

6. 3-oxoadipate CoA-transferase, EC 2.8.3.6
   Succinyl-CoA + 3-Oxoadipate => 3-Oxoadipyl-CoA + Succinate  (cytosol)
   Genes: WP_091695514.1 and WP_091695516.1

7. Benzoate 1,2-dioxygenase, EC 1.14.12.10
   H+ + NADH + O2 + Benzoate => NAD+ + Cis-1,2-Dihydroxycyclohexa-3,5-diene-1-carboxylate  (cytosol)

8. 1,2-dihydrodihydroxybenzoate dehydrogenase, EC 1.3.1.25
   NAD+ + Cis-1,2-Dihydroxycyclohexa-3,5-diene-1-carboxylate => CO2 + NADH + Catechol  (cytosol)